# Polyketide sugar unit biosynthesis - Thermoanaerobacter italicus
KEGG pathway tit00523
Organism: Thermoanaerobacter italicus (Prokaryotes > Bacteria > Clostridia > Thermoanaerobacter)
Derived from the reference map by orthology, which does not show that the pathway is active here.
Class: Metabolism > Metabolism of terpenoids and polyketides

[dTDP-L-Rha biosynthesis, Glc-1P => dTDP-L-Rha (module M00793, complete in this genome)]
Step 1: D-Glucose 1-phosphate => dTDP-glucose. dTTP + D-Glucose 1-phosphate <=> Diphosphate + dTDP-glucose (R02328, EC 2.7.7.24). Catalysed by glucose-1-phosphate thymidylyltransferase: Thit_0653.
Step 2: dTDP-glucose => dTDP-4-oxo-6-deoxy-D-glucose. dTDP-glucose <=> dTDP-4-oxo-6-deoxy-D-glucose + H2O (R06513, EC 4.2.1.46). Catalysed by dTDP-glucose 4,6-dehydratase: Thit_0652.
Step 3: dTDP-4-oxo-6-deoxy-D-glucose <=> dTDP-4-dehydro-beta-L-rhamnose (R06514, EC 5.1.3.13). Catalysed by dTDP-4-dehydrorhamnose 3,5-epimerase: Thit_0655.
Step 4: dTDP-4-dehydro-beta-L-rhamnose => dTDP-L-rhamnose. dTDP-L-rhamnose + NADP+ <=> dTDP-4-dehydro-beta-L-rhamnose + NADPH + H+ (R02777, EC 1.1.1.133). Catalysed by dTDP-4-dehydrorhamnose reductase: Thit_0654.

[Modules complete in this genome]
dTDP-L-Rha biosynthesis, Glc-1P => dTDP-L-Rha (M00793)
